Organism: Populus trichocarpa
Source: MapMan bin assignment (PLAZA 5.0)

Phosphofructokinase activities (9):
- LOC127904057 (pyrophosphate--fructose 6-phosphate 1-phosphotransferase subunit beta)
- LOC18097075 (ATP-dependent 6-phosphofructokinase 4, chloroplastic)
- LOC18097303 (pyrophosphate--fructose 6-phosphate 1-phosphotransferase subunit beta)
- LOC18107666 (ATP-dependent 6-phosphofructokinase 3)
- LOC7471737 (pyrophosphate--fructose 6-phosphate 1-phosphotransferase subunit alpha)
- LOC7485379 (pyrophosphate--fructose 6-phosphate 1-phosphotransferase subunit beta)
- LOC7485396 (pyrophosphate--fructose 6-phosphate 1-phosphotransferase subunit beta)
- LOC7485668 (pyrophosphate--fructose 6-phosphate 1-phosphotransferase subunit alpha)
- LOC7497624 (ATP-dependent 6-phosphofructokinase 3)

Fructose-bisphosphate aldolase (4):
LOC18100476, LOC18103531, LOC7457647, LOC7488954

Triose-phosphate isomerase (4):
LOC7458145, LOC7465110, LOC7487962, LOC7488116

Glyceraldehyde 3-phosphate dehydrogenase activities (8):
- LOC7454689 (glyceraldehyde-3-phosphate dehydrogenase 2, cytosolic)
- LOC7458414 (NADP-dependent glyceraldehyde-3-phosphate dehydrogenase)
- LOC7460038 (glyceraldehyde-3-phosphate dehydrogenase GAPC1, cytosolic)
- LOC7467691 (glyceraldehyde-3-phosphate dehydrogenase, cytosolic)
- LOC7480933 (glyceraldehyde-3-phosphate dehydrogenase GAPC1, cytosolic)
- LOC7484457 (glyceraldehyde-3-phosphate dehydrogenase 2, cytosolic)
- LOC7485231 (NADP-dependent glyceraldehyde-3-phosphate dehydrogenase)
- LOC7493404 (NADP-dependent glyceraldehyde-3-phosphate dehydrogenase)

Phosphoglycerate kinase (2):
- LOC7460679 (phosphoglycerate kinase, cytosolic)
- LOC7492954 (phosphoglycerate kinase, cytosolic)

Phosphoglycerate mutase (2):
LOC18098823, LOC7490913

Enolase (1):
- LOC18102017 (cytosolic enolase 3)

Pyruvate kinase (6):
- LOC7461341 (pyruvate kinase, cytosolic isozyme)
- LOC7483227 (pyruvate kinase, cytosolic isozyme)
- LOC7489681 (pyruvate kinase, cytosolic isozyme)
- LOC7468475 (pyruvate kinase, cytosolic isozyme)
- LOC7497765 (pyruvate kinase, cytosolic isozyme)
- LOC7469870 (pyruvate kinase, cytosolic isozyme)

MapMan bin: Cellular respiration > glycolysis > cytosolic glycolysis
Identifier: 2.1.1
Parent bin: Cellular respiration > glycolysis
Child terms with annotated genes: Cellular respiration > glycolysis > cytosolic glycolysis > phosphofructokinase activities (9); Cellular respiration > glycolysis > cytosolic glycolysis > fructose-bisphosphate aldolase (FBA) (4); Cellular respiration > glycolysis > cytosolic glycolysis > triose-phosphate isomerase (4); Cellular respiration > glycolysis > cytosolic glycolysis > glyceraldehyde 3-phosphate dehydrogenase activities (8); Cellular respiration > glycolysis > cytosolic glycolysis > phosphoglycerate kinase (2); Cellular respiration > glycolysis > cytosolic glycolysis > phosphoglycerate mutase (2); Cellular respiration > glycolysis > cytosolic glycolysis > enolase (1); Cellular respiration > glycolysis > cytosolic glycolysis > pyruvate kinase (6)
